One subsystem of EMBL GEMs Capnocytophaga cynodegmi DSM 19736 E6447, a genome-scale metabolic model of Capnocytophaga cynodegmi DSM 19736 E6447: 22 reactions and 19 genes.
The model file names no subsystems; reactions are grouped by the subsystem or pathway that their identifiers have in BiGG, VMH, KEGG or MetaCyc, so a group may be only a fragment of its pathway.

1. Adenylosuccinate synthase, EC 6.3.4.4
   L-Aspartate + GTP + IMP -> N6-(1,2-Dicarboxyethyl)-AMP + GDP + 2 H+ + Phosphate  (cytosol)
   Genes: WP_018278338.1

2. Adenylsuccinate lyase, EC 4.3.2.2
   N6-(1,2-Dicarboxyethyl)-AMP <-> AMP + Fumarate  (cytosol)
   Genes: WP_018280244.1

3. Adenylosuccinate lyase, EC 4.3.2.2
   (S)-2-[5-Amino-1-(5-phospho-D-ribosyl)imidazole-4-carboxamido]succinate <-> 5-Amino-1-(5-Phospho-D-ribosyl)imidazole-4-carboxamide + Fumarate  (cytosol)
   Genes: WP_018280244.1

4. Phosphoribosylaminoimidazolecarboxamide formyltransferase, EC 2.1.2.3
   10-Formyltetrahydrofolate + 5-Amino-1-(5-Phospho-D-ribosyl)imidazole-4-carboxamide <-> 5-Formamido-1-(5-phospho-D-ribosyl)imidazole-4-carboxamide + 5,6,7,8-Tetrahydrofolate  (cytosol)
   Genes: WP_018279428.1

5. IMP cyclohydrolase, EC 3.5.4.10
   H2O + IMP <-> 5-Formamido-1-(5-phospho-D-ribosyl)imidazole-4-carboxamide  (cytosol)
   Genes: WP_018279428.1

6. Phosphoribosylglycinamide formyltransferase, EC 2.1.2.2
   10-Formyltetrahydrofolate + N1-(5-Phospho-D-ribosyl)glycinamide <-> N2-Formyl-N1-(5-phospho-D-ribosyl)glycinamide + H+ + 5,6,7,8-Tetrahydrofolate  (cytosol)
   Genes: WP_018278226.1

7. Phosphoribosylformylglycinamidine synthase, EC 6.3.5.3
   ATP + N2-Formyl-N1-(5-phospho-D-ribosyl)glycinamide + L-Glutamine + H2O -> ADP + 2-(Formamido)-N1-(5-phospho-D-ribosyl)acetamidine + L-Glutamate + H+ + Phosphate  (cytosol)
   Genes: WP_018280218.1

8. Phosphoribosylaminoimidazole synthase, EC 6.3.3.1
   ATP + 2-(Formamido)-N1-(5-phospho-D-ribosyl)acetamidine -> ADP + 5-amino-1-(5-phospho-D-ribosyl)imidazole + 2 H+ + Phosphate  (cytosol)
   Genes: WP_018278632.1 or WP_018279858.1

9. Aspartate carbamoyltransferase, EC 2.1.3.2
   L-Aspartate + Carbamoyl phosphate -> N-Carbamoyl-L-aspartate + H+ + Phosphate  (cytosol)
   Genes: WP_018279200.1

10. Dihydroorotase, EC 3.5.2.3
   (S)-Dihydroorotate + H2O <-> N-Carbamoyl-L-aspartate + H+  (cytosol)
   Genes: WP_018278563.1 or WP_018279220.1

11. CTP synthase (glutamine), EC 6.3.4.2
   ATP + L-Glutamine + H2O + UTP -> ADP + CTP + L-Glutamate + 2 H+ + Phosphate  (cytosol)
   Genes: WP_018279441.1

12. Dihydoorotic acid dehydrogenase (quinone8)
   (S)-Dihydroorotate + Ubiquinone-8 -> Orotate + Ubiquinol-8  (cytosol)
   Genes: WP_018279472.1

13. Orotate phosphoribosyltransferase, EC 2.4.2.10
   Orotidine 5'-phosphate + Diphosphate <-> Orotate + 5-Phospho-alpha-D-ribose 1-diphosphate  (cytosol)
   Genes: WP_018279071.1

14. Glutamine phosphoribosyldiphosphate amidotransferase, EC 2.4.2.14
   L-Glutamine + H2O + 5-Phospho-alpha-D-ribose 1-diphosphate -> L-Glutamate + Diphosphate + 5-Phospho-beta-D-ribosylamine  (cytosol)
   Genes: WP_026193698.1

15. Phosphoribosylglycinamide synthase, EC 6.3.4.13
   ATP + Glycine + 5-Phospho-beta-D-ribosylamine <-> ADP + N1-(5-Phospho-D-ribosyl)glycinamide + H+ + Phosphate  (cytosol)
   Genes: WP_018279858.1

16. Dihydroorotic acid (menaquinone-8)
   (S)-Dihydroorotate + Menaquinone 8 -> Menaquinol 8 + Orotate  (cytosol)
   Genes: WP_018279472.1

17. Dihydoorotic acid dehydrogenase  irreversible, EC 1.3.99.11
   (S)-Dihydroorotate + O2 -> Hydrogen peroxide + Orotate  (cytosol)
   Genes: WP_018279472.1

18. IMP dehydrogenase, EC 1.1.1.205
   H2O + IMP + NAD+ -> H+ + NADH + Xanthosine 5'-phosphate  (cytosol)
   Genes: WP_018279486.1

19. GMP synthase, EC 6.3.5.2
   ATP + L-Glutamine + H2O + Xanthosine 5'-phosphate -> AMP + L-Glutamate + GMP + 2 H+ + Diphosphate  (cytosol)
   Genes: WP_018278942.1

20. Guanylate kinase  GMPdATP, EC 2.7.4.8
   DATP + GMP <-> DADP + GDP  (cytosol)
   Genes: WP_018278519.1

21. Orotidine-5'-phosphate decarboxylase, EC 4.1.1.23
   H+ + Orotidine 5'-phosphate -> CO2 + UMP  (cytosol)
   Genes: WP_018279683.1

22. Phosphoribosylaminoimidazolesuccinocarboxamide synthase, EC 6.3.2.6
   5-amino-1-(5-phospho-D-ribosyl)imidazole-4-carboxylate + L-Aspartate + ATP -> (S)-2-[5-Amino-1-(5-phospho-D-ribosyl)imidazole-4-carboxamido]succinate + ADP + H+ + Phosphate  (cytosol)
   Genes: WP_018279236.1

Genes: WP_018280244.1, WP_018278338.1, WP_018279428.1, WP_018279200.1, WP_018279441.1, WP_018279472.1, WP_018278563.1, WP_018279220.1, WP_018278226.1, WP_018278519.1, WP_026193698.1, WP_018278942.1, WP_018279486.1, WP_018279683.1, WP_018279071.1, WP_018279858.1, WP_018278632.1, WP_018279236.1, WP_018280218.1

Subsystem: Purine and Pyrimidine Biosynthesis